Pyruvate oxidation in Candidatus Nitricoxidivorans perseverans

Genome GCA_030246985.1 (Betaproteobacteria); 6 of 10 orthologous groups present.

- AceF, Pyruvate/2-oxoglutarate dehydrogenase complex, dihydrolipoamide acyltransferase (E2) component (COG0508; EC 2.3.1.12): OHM77_04205 (WIM06476.1, 350 aa), OHM77_06590 (WIM06928.1, 397 aa)
- PorA, Pyruvate:ferredoxin oxidoreductase or related 2-oxoacid:ferredoxin oxidoreductase, alpha subunit (COG0674; EC 1.2.7.1): OHM77_10750 (WIM05171.1, 1653 aa), OHM77_12800 (WIM05541.1, 391 aa), OHM77_12885 (WIM05558.1, 565 aa)
- PorB, Pyruvate:ferredoxin oxidoreductase or related 2-oxoacid:ferredoxin oxidoreductase, beta subunit (COG1013; EC 1.2.7.1): OHM77_10750 (WIM05171.1, 1653 aa), OHM77_12805 (WIM05542.1, 401 aa), OHM77_12880 (WIM05557.1, 292 aa)
- PorG, Pyruvate:ferredoxin oxidoreductase or related 2-oxoacid:ferredoxin oxidoreductase, gamma subunit (COG1014; EC 1.2.7.1): OHM77_10750 (WIM05171.1, 1653 aa), OHM77_12810 (WIM05543.1, 187 aa), OHM77_12885 (WIM05558.1, 565 aa)
- PorD, Pyruvate:ferredoxin oxidoreductase or related 2-oxoacid:ferredoxin oxidoreductase, delta subunit (COG1144; EC 1.2.7.1): OHM77_10750 (WIM05171.1, 1653 aa)
- AceE, Pyruvate dehydrogenase complex, dehydrogenase (E1) component (COG2609; EC 1.2.4.1): OHM77_06595 (WIM06929.1, 887 aa)
Not found in this genome: AcoB (COG0022), AcoA (COG1071), PflD (COG1882), PDC1 (COG3961)
